Pathway: Inositol phosphate metabolism - Aestuarium zhoushanense
KEGG pathway rbz00562
Organism: Aestuarium zhoushanense (Prokaryotes > Bacteria > Alphaproteobacteria > Aestuarium)
Genes are placed on KEGG's reference pathway by orthology. The organism may not use every step.
Class: Metabolism > Carbohydrate metabolism

Reactions
  1D-myo-Inositol 3-phosphate => myo-Inositol. 1D-myo-Inositol 3-phosphate + H2O <=> myo-Inositol + Orthophosphate (R01187, EC 3.1.3.25). Catalysed by myo-inositol-1(or 4)-monophosphatase: B9057_10285, B9057_13135.
  Inositol 1-phosphate => myo-Inositol. Inositol 1-phosphate + H2O <=> myo-Inositol + Orthophosphate (R01185, EC 3.1.3.25). Catalysed by myo-inositol-1(or 4)-monophosphatase: B9057_10285, B9057_13135.
  myo-Inositol <=> 2,4,6/3,5-Pentahydroxycyclohexanone. myo-Inositol + NAD+ <=> 2,4,6/3,5-Pentahydroxycyclohexanone + NADH + H+ (R01183, EC 1.1.1.18). Catalysed by myo-inositol 2-dehydrogenase / D-chiro-inositol 1-dehydrogenase: B9057_15570.
  2,4,6/3,5-Pentahydroxycyclohexanone <=> 3D-3,5/4-Trihydroxycyclohexane-1,2-dione. 2,4,6/3,5-Pentahydroxycyclohexanone <=> 3D-3,5/4-Trihydroxycyclohexane-1,2-dione + H2O (R02782, EC 4.2.1.44). Catalysed by inosose dehydratase: B9057_15585, B9057_15620.
  3D-3,5/4-Trihydroxycyclohexane-1,2-dione => 5-Deoxy-D-glucuronate. 3D-3,5/4-Trihydroxycyclohexane-1,2-dione + H2O <=> 5-Deoxy-D-glucuronate (R08603, EC 3.7.1.22). Catalysed by 3D-(3,5/4)-trihydroxycyclohexane-1,2-dione acylhydrolase (decyclizing): B9057_15580.
  5-Deoxy-D-glucuronate <=> 2-Deoxy-5-keto-D-gluconic acid (R08503, EC 5.3.1.30). Catalysed by 5-deoxy-glucuronate isomerase: B9057_15595, B9057_15605.
  2-Deoxy-5-keto-D-gluconic acid => 2-Deoxy-5-keto-D-gluconic acid 6-phosphate. 2-Deoxy-5-keto-D-gluconic acid + ATP <=> 2-Deoxy-5-keto-D-gluconic acid 6-phosphate + ADP (R05661, EC 2.7.1.92). Catalysed by 5-dehydro-2-deoxygluconokinase: B9057_15575, B9057_15610.
  3-Oxopropanoate => Acetyl-CoA. 3-Oxopropanoate + CoA + NAD+ <=> Acetyl-CoA + CO2 + NADH + H+ (R00705, EC 1.2.1.18, 1.2.1.27). Catalysed by malonate-semialdehyde dehydrogenase (acetylating) / methylmalonate-semialdehyde dehydrogenase: B9057_08440.
  3-Oxopropanoate => Acetyl-CoA. 3-Oxopropanoate + CoA + NADP+ <=> Acetyl-CoA + CO2 + NADPH + H+ (R00706, EC 1.2.1.18). Catalysed by malonate-semialdehyde dehydrogenase (acetylating) / methylmalonate-semialdehyde dehydrogenase: B9057_08440.
  Glycerone phosphate => D-Glyceraldehyde 3-phosphate. D-Glyceraldehyde 3-phosphate <=> Glycerone phosphate (R01015, EC 5.3.1.1). Catalysed by triosephosphate isomerase (TIM): B9057_07950.
  myo-Inositol 4-phosphate => myo-Inositol. myo-Inositol 4-phosphate + H2O <=> myo-Inositol + Orthophosphate (R01186, EC 3.1.3.25). Catalysed by myo-inositol-1(or 4)-monophosphatase: B9057_10285, B9057_13135.
  1D-chiro-Inositol <=> 1-Keto-D-chiro-inositol. 1D-chiro-Inositol + NAD+ <=> 1-Keto-D-chiro-inositol + NADH + H+ (R09951, EC 1.1.1.369). Catalysed by myo-inositol 2-dehydrogenase / D-chiro-inositol 1-dehydrogenase: B9057_15570.
  1-Keto-D-chiro-inositol <=> 2,4,6/3,5-Pentahydroxycyclohexanone (R09952, EC 5.3.99.11). Catalysed by 2-keto-myo-inositol isomerase: B9057_15550.
